Organism: Homo sapiens

Components:
1. IFNW1 (Interferon omega-1, UniProt P05000)
2. BST2 (Bone marrow stromal antigen 2, UniProt Q10589)

hu.MAP: huMAP3_00359.1
Evidence: machine learning method evidence used in automatic assertion (ECO:0008004)

Complex: Predicted complex BST2-IFNW1
Complex Portal accession: CPX-20434